Agmatine biosynthesis in Morella rubra

Class: Amine and polyamine biosynthesis. Proteins placed by automatic annotation (unreviewed entries).

Sub-pathway: agmatine from L-arginine
Step 1 of 1: arginine decarboxylase (EC 4.1.1.19). Genes: CJ030_MR2G028502 (A0A6A1WH74)
  L-arginine + H(+) = agmatine + CO2 [RHEA:17641]
